# Nutrient uptake > nitrogen assimilation > glutamate deamination > glutamate dehydrogenase

Organism: Magnolia biondii
Source: MapMan bin assignment (PLAZA 5.0)

Genes assigned to this bin (3):
- MBI05_g05615_MAGBIO
- MBI04_g13854_MAGBIO
- MBI04_g06219_MAGBIO

Identifier: 25.1.5.1
Parent bin: Nutrient uptake > nitrogen assimilation > glutamate deamination
